MapMan bin: Cytoskeleton organisation > actin and tubulin folding > CCT chaperonin folding complex > subunit delta (CCT4)
Species: Cardamine hirsuta
Database: MapMan bin assignment (PLAZA 5.0)
Identifier: 20.3.1.4
Parent bin: Cytoskeleton organisation > actin and tubulin folding > CCT chaperonin folding complex

Genes assigned to this bin (1):
- CARHR093520
